Ligand: CNTNAP1
Organism: Ovis aries

Receptors in cell-cell communication lists:
- NFASC: listed by ConnectomeDB2025; inferred from the human pair; PMID 11839274